A KEGG organism pathway
Organism: Candidatus Thiothrix putei (Prokaryotes > Bacteria > other Gammaproteobacteria > Thiothrix)
Derived from the reference map by orthology, which does not show that the pathway is active here.
Only part of this genome's gene assignments is listed here.

Reaction sequence 1:
1. Pyruvate + Thiamin diphosphate => 2-(alpha-Hydroxyethyl)thiamine diphosphate. Pyruvate + Thiamin diphosphate <=> 2-(alpha-Hydroxyethyl)thiamine diphosphate + CO2 (R00014, EC 1.2.4.1). Catalysed by pyruvate dehydrogenase E1 component: aceE (QJT81_13610).
2. 2-(alpha-Hydroxyethyl)thiamine diphosphate + Enzyme N6-(lipoyl)lysine <=> [Dihydrolipoyllysine-residue acetyltransferase] S-acetyldihydrolipoyllysine + Thiamin diphosphate (R03270, EC 1.2.4.1). Catalysed by pyruvate dehydrogenase E1 component: aceE.
3. [Dihydrolipoyllysine-residue acetyltransferase] S-acetyldihydrolipoyllysine => Acetyl-CoA + Enzyme N6-(dihydrolipoyl)lysine. Acetyl-CoA + Enzyme N6-(dihydrolipoyl)lysine <=> CoA + [Dihydrolipoyllysine-residue acetyltransferase] S-acetyldihydrolipoyllysine (R02569, EC 2.3.1.12). Catalysed by pyruvate dehydrogenase E2 component (dihydrolipoyllysine-residue acetyltransferase): aceF (QJT81_13605).
  Alternative to steps 1-3: Pyruvate => Acetyl-CoA. Pyruvate + CoA + NAD+ <=> Acetyl-CoA + CO2 + NADH + H+ (R00209, EC 1.2.1.104). Catalysed by pyruvate dehydrogenase E1 component: aceE; dihydrolipoyl dehydrogenase: lpdA (QJT81_13285), lpdA (QJT81_13600); pyruvate dehydrogenase E2 component (dihydrolipoyllysine-residue acetyltransferase): aceF. Alternatively: 2 Reduced ferredoxin + Acetyl-CoA + CO2 + 2 H+ <=> 2 Oxidized ferredoxin + Pyruvate + CoA (R01196, EC 1.2.7.1). Catalysed by pyruvate ferredoxin oxidoreductase beta subunit: QJT81_21355; pyruvate ferredoxin oxidoreductase gamma subunit: QJT81_21345.
4. Enzyme N6-(dihydrolipoyl)lysine <=> Enzyme N6-(lipoyl)lysine. Enzyme N6-(dihydrolipoyl)lysine + NAD+ <=> Enzyme N6-(lipoyl)lysine + NADH + H+ (R07618, EC 1.8.1.4). Catalysed by dihydrolipoyl dehydrogenase: lpdA.

Reaction sequence 2:
1. Octanoyl-[acp] => [Lipoyl-carrier protein E2]-N6-octanoyl-L-lysine. Octanoyl-[acp] + Lipoyl-carrier protein E2 <=> [Lipoyl-carrier protein E2]-N6-octanoyl-L-lysine + Acyl-carrier protein (R12427, EC 2.3.1.181). Catalysed by lipoyl(octanoyl) transferase: lipB (QJT81_19575).
2. [Lipoyl-carrier protein E2]-N6-octanoyl-L-lysine => Enzyme N6-(dihydrolipoyl)lysine. [Lipoyl-carrier protein E2]-N6-octanoyl-L-lysine + [Fe-S] cluster scaffold protein carrying a [4Fe-4S]2+ cluster + 2 S-Adenosyl-L-methionine + 2 Reduced [2Fe-2S] ferredoxin + 8 H+ <=> Enzyme N6-(dihydrolipoyl)lysine + [Fe-S] cluster scaffold protein + 2 Hydrogen sulfide + 4 Fe2+ + 2 L-Methionine + 2 5'-Deoxyadenosine + 2 Oxidized [2Fe-2S] ferredoxin (R12423, EC 2.8.1.8). Catalysed by lipoyl synthase: lipA (QJT81_02880).
3. From the substrate of step 1: Octanoyl-[acp] => [Glycine cleavage system H]-N6-octanoyl-L-lysine. Octanoyl-[acp] + Glycine cleavage system H <=> [Glycine cleavage system H]-N6-octanoyl-L-lysine + Acyl-carrier protein (R12428, EC 2.3.1.181). Catalysed by lipoyl(octanoyl) transferase: lipB.
4. [Glycine cleavage system H]-N6-octanoyl-L-lysine => Dihydrolipoylprotein. [Glycine cleavage system H]-N6-octanoyl-L-lysine + [Fe-S] cluster scaffold protein carrying a [4Fe-4S]2+ cluster + 2 S-Adenosyl-L-methionine + 2 Reduced [2Fe-2S] ferredoxin + 8 H+ <=> Dihydrolipoylprotein + [Fe-S] cluster scaffold protein + 2 Hydrogen sulfide + 4 Fe2+ + 2 L-Methionine + 2 5'-Deoxyadenosine + 2 Oxidized [2Fe-2S] ferredoxin (R12424, EC 2.8.1.8). Catalysed by lipoyl synthase: lipA.

Reaction sequence 3:
1. Glycine + Lipoylprotein <=> [Protein]-S8-aminomethyldihydrolipoyllysine + CO2 (R03425, EC 1.4.4.2). Catalysed by glycine cleavage system P protein (glycine dehydrogenase): gcvP (QJT81_11805).
2. [Protein]-S8-aminomethyldihydrolipoyllysine + Tetrahydrofolate <=> Dihydrolipoylprotein + 5,10-Methylenetetrahydrofolate + Ammonia (R04125, EC 2.1.2.10). Catalysed by glycine cleavage system T protein (aminomethyltransferase): gcvT (QJT81_11815).
3. Dihydrolipoylprotein <=> Lipoylprotein. Dihydrolipoylprotein + NAD+ <=> Lipoylprotein + NADH + H+ (R03815, EC 1.8.1.4). Catalysed by dihydrolipoyl dehydrogenase: lpdA.
4. From the substrate of step 2: Glycine + Tetrahydrofolate => Ammonia + 5,10-Methylenetetrahydrofolate. Glycine + Tetrahydrofolate + NAD+ <=> 5,10-Methylenetetrahydrofolate + Ammonia + CO2 + NADH + H+ (R01221, EC 1.4.1.27). Catalysed by glycine cleavage system P protein (glycine dehydrogenase): gcvP; dihydrolipoyl dehydrogenase: lpdA; glycine cleavage system T protein (aminomethyltransferase): gcvT; glycine cleavage system H protein: gcvH (QJT81_11810).

Further reactions:
  [Dihydrolipoyllysine-residue succinyltransferase] S-glutaryldihydrolipoyllysine => Enzyme N6-(dihydrolipoyl)lysine + Glutaryl-CoA. Glutaryl-CoA + Enzyme N6-(dihydrolipoyl)lysine <=> CoA + [Dihydrolipoyllysine-residue succinyltransferase] S-glutaryldihydrolipoyllysine (R02571, EC 2.3.1.61). Catalysed by 2-oxoglutarate dehydrogenase E2 component (dihydrolipoamide succinyltransferase): odhB (QJT81_13290).
  [Dihydrolipoyllysine-residue succinyltransferase] S-succinyldihydrolipoyllysine => Succinyl-CoA + Enzyme N6-(dihydrolipoyl)lysine. Succinyl-CoA + Enzyme N6-(dihydrolipoyl)lysine <=> CoA + [Dihydrolipoyllysine-residue succinyltransferase] S-succinyldihydrolipoyllysine (R02570, EC 2.3.1.61). Catalysed by 2-oxoglutarate dehydrogenase E2 component (dihydrolipoamide succinyltransferase): odhB.

Name of this pathway: Lipoic acid metabolism - Candidatus Thiothrix putei
KEGG pathway tput00785
Class: Metabolism > Metabolism of cofactors and vitamins

Modules complete in this genome:
  Glycine cleavage system (M00621)
  Pyruvate oxidation, pyruvate => acetyl-CoA (M00307)
  Lipoic acid biosynthesis, plants and bacteria, octanoyl-ACP => dihydrolipoyl-E2/H (M00881)
